UDP-alpha-D-glucuronate biosynthesis in Citrobacter arsenatis

Class: Nucleotide-sugar biosynthesis. Proteins placed by automatic annotation (unreviewed entries).

Sub-pathway: UDP-alpha-D-glucuronate from UDP-alpha-D-glucose
Step 1 of 1: UDP-glucose 6-dehydrogenase (EC 1.1.1.22). Genes: E1B03_16935 (A0A4P6WSH8)
  UDP-alpha-D-glucose + 2 NAD(+) + H2O = UDP-alpha-D-glucuronate + 2 NADH + 3 H(+) [RHEA:23596]
